# Pyruvate metabolism - Billgrantia antri
KEGG pathway hsv00620
Organism: Billgrantia antri (Prokaryotes > Bacteria > other Gammaproteobacteria > Billgrantia)
Derived from the reference map by orthology, which does not show that the pathway is active here.
Class: Metabolism > Carbohydrate metabolism

Pyruvate oxidation, pyruvate => acetyl-CoA (module M00307, complete in this genome):
(1) Pyruvate + Thiamin diphosphate => 2-(alpha-Hydroxyethyl)thiamine diphosphate. Pyruvate + Thiamin diphosphate <=> 2-(alpha-Hydroxyethyl)thiamine diphosphate + CO2 (R00014, EC 1.2.4.1). Catalysed by pyruvate dehydrogenase E1 component: aceE (HNO53_04260).
(2) 2-(alpha-Hydroxyethyl)thiamine diphosphate + Enzyme N6-(lipoyl)lysine <=> [Dihydrolipoyllysine-residue acetyltransferase] S-acetyldihydrolipoyllysine + Thiamin diphosphate (R03270, EC 1.2.4.1). Catalysed by pyruvate dehydrogenase E1 component: aceE.
(3) [Dihydrolipoyllysine-residue acetyltransferase] S-acetyldihydrolipoyllysine <=> Acetyl-CoA + Enzyme N6-(dihydrolipoyl)lysine. Acetyl-CoA + Enzyme N6-(dihydrolipoyl)lysine <=> CoA + [Dihydrolipoyllysine-residue acetyltransferase] S-acetyldihydrolipoyllysine (R02569, EC 2.3.1.12). Catalysed by pyruvate dehydrogenase E2 component (dihydrolipoyllysine-residue acetyltransferase): aceF (HNO53_04265), HNO53_11940.
Alternative to steps 1-3: Pyruvate => Acetyl-CoA. Pyruvate + CoA + NAD+ <=> Acetyl-CoA + CO2 + NADH + H+ (R00209, EC 1.2.1.104). Catalysed by pyruvate dehydrogenase E1 component: aceE; dihydrolipoyl dehydrogenase: HNO53_03415, lpdA (HNO53_07195); pyruvate dehydrogenase E2 component (dihydrolipoyllysine-residue acetyltransferase): aceF, HNO53_11940.
(4) Enzyme N6-(dihydrolipoyl)lysine <=> Enzyme N6-(lipoyl)lysine. Enzyme N6-(dihydrolipoyl)lysine + NAD+ <=> Enzyme N6-(lipoyl)lysine + NADH + H+ (R07618, EC 1.8.1.4). Catalysed by dihydrolipoyl dehydrogenase: HNO53_03415, lpdA.

Phosphate acetyltransferase-acetate kinase pathway, acetyl-CoA => acetate (module M00579, complete in this genome):
(1) Acetyl-CoA <=> Acetyl phosphate. Acetyl-CoA + Orthophosphate <=> CoA + Acetyl phosphate (R00230, EC 2.3.1.8). Catalysed by phosphate acetyltransferase: HNO53_08900; phosphate acetyltransferase: pta (HNO53_06675).
(2) Acetyl phosphate <=> Acetate. ATP + Acetate <=> ADP + Acetyl phosphate (R00315, EC 2.7.2.1). Catalysed by acetate kinase: HNO53_06680, HNO53_08905.

CAM (Crassulacean acid metabolism), dark (module M00168, complete in this genome):
(1) Phosphoenolpyruvate + CO2 => Oxaloacetate. Orthophosphate + Oxaloacetate <=> H2O + Phosphoenolpyruvate + CO2 (R00345, EC 4.1.1.31). Catalysed by phosphoenolpyruvate carboxylase: ppc (HNO53_08595).
(2) Oxaloacetate <=> (S)-Malate. (S)-Malate + NAD+ <=> Oxaloacetate + NADH + H+ (R00342, EC 1.1.1.37). Catalysed by malate dehydrogenase: HNO53_15590.

Further reactions:
(S)-Malate <=> Pyruvate + CO2. (S)-Malate + NADP+ <=> Pyruvate + CO2 + NADPH + H+ (R00216, EC 1.1.1.40). Catalysed by malate dehydrogenase (oxaloacetate-decarboxylating)(NADP+): HNO53_02615.
Pyruvate <=> Phosphoenolpyruvate. ATP + Pyruvate + H2O <=> AMP + Phosphoenolpyruvate + Orthophosphate (R00199, EC 2.7.9.2). Catalysed by pyruvate, water dikinase: ppsA (HNO53_11245).
Phosphoenolpyruvate => Pyruvate. ATP + Pyruvate <=> ADP + Phosphoenolpyruvate (R00200, EC 2.7.1.40). Catalysed by pyruvate kinase: pyk (HNO53_20140).
Acetyl phosphate => Acetate. Acetyl phosphate + H2O <=> Acetate + Orthophosphate (R00317, EC 3.6.1.7). Catalysed by acylphosphatase: yccX (HNO53_10015).
Acetate <=> Acetyl-CoA. ATP + Acetate + CoA <=> ADP + Acetyl-CoA + Orthophosphate (R00229, EC 6.2.1.13). Catalysed by acetate---CoA ligase (ADP-forming): HNO53_14220.
Acetate <=> Acetyl adenylate. ATP + Acetate <=> Diphosphate + Acetyl adenylate (R00316, EC 6.2.1.1). Catalysed by acetyl-CoA synthetase: acs (HNO53_04305), HNO53_08100.
Acetyl adenylate <=> Acetyl-CoA. Acetyl adenylate + CoA <=> AMP + Acetyl-CoA (R00236, EC 6.2.1.1). Catalysed by acetyl-CoA synthetase: acs, HNO53_08100.
Acetyl-CoA => Acetoacetyl-CoA. 2 Acetyl-CoA <=> CoA + Acetoacetyl-CoA (R00238, EC 2.3.1.9). Catalysed by acetyl-CoA C-acetyltransferase: HNO53_08090, HNO53_19930.
Acetyl-CoA => (S)-Malate. (S)-Malate + CoA <=> Acetyl-CoA + H2O + Glyoxylate (R00472, EC 2.3.3.9). Catalysed by malate synthase: HNO53_20380.
(S)-Malate <=> Pyruvate. (S)-Malate + NAD+ <=> Pyruvate + CO2 + NADH + H+ (R00214, EC 1.1.1.38). Catalysed by malate dehydrogenase (oxaloacetate-decarboxylating): HNO53_02330.
Pyruvate => Oxaloacetate. ATP + Pyruvate + HCO3- <=> ADP + Orthophosphate + Oxaloacetate (R00344, EC 6.4.1.1). Catalysed by pyruvate carboxylase subunit A: HNO53_13435.
Pyruvate => Acetate. Pyruvate + Ubiquinone + H2O <=> Acetate + Ubiquinol + CO2 (R03145, EC 1.2.5.1). Catalysed by pyruvate dehydrogenase (quinone): HNO53_07735.
Acetyl-CoA => Malonyl-CoA. ATP + Acetyl-CoA + HCO3- <=> ADP + Orthophosphate + Malonyl-CoA (R00742, EC 6.4.1.2). Catalysed by acetyl-CoA carboxylase, biotin carboxylase subunit: accC (HNO53_13560); acetyl-CoA carboxylase carboxyl transferase subunit alpha: accA (HNO53_02475); acetyl-CoA carboxylase carboxyl transferase subunit beta: HNO53_13220; acetyl-CoA carboxylase biotin carboxyl carrier protein: HNO53_13555.
Acetyl-CoA <=> Acetate. Acetyl-CoA + Propanoate <=> Acetate + Propanoyl-CoA (R00928, EC 2.8.3.1). Catalysed by propionate CoA-transferase: HNO53_19270.
Acetyl-CoA => alpha-Isopropylmalate. alpha-Isopropylmalate + CoA <=> Acetyl-CoA + 3-Methyl-2-oxobutanoic acid + H2O (R01213, EC 2.3.3.13). Catalysed by 2-isopropylmalate synthase: leuA (HNO53_15330).
(R)-Lactate => Pyruvate. (R)-Lactate + Acceptor <=> Pyruvate + Reduced acceptor (R00297, EC 1.1.99.6). Catalysed by D-lactate dehydrogenase: HNO53_01915.
Oxaloacetate <=> Phosphoenolpyruvate. ATP + Oxaloacetate <=> ADP + Phosphoenolpyruvate + CO2 (R00341, EC 4.1.1.49). Catalysed by phosphoenolpyruvate carboxykinase (ATP): HNO53_15715.
Phosphoenolpyruvate => Pyruvate. Nucleoside triphosphate + Pyruvate <=> NDP + Phosphoenolpyruvate (R02320, EC 2.7.1.40). Catalysed by pyruvate kinase: pyk.
Oxaloacetate => Pyruvate. Oxaloacetate + 2 Sodium cation <=> Pyruvate + CO2 + 2 Sodium cation (R12212, EC 7.2.4.2). Catalysed by oxaloacetate decarboxylase (Na+ extruding) subunit alpha: oadA (HNO53_02760); oxaloacetate decarboxylase (Na+ extruding) subunit gamma: HNO53_02755; carboxybiotin decarboxylase: HNO53_02765.
(S)-Malate <=> Fumarate. (S)-Malate <=> Fumarate + H2O (R01082, EC 4.2.1.2). Catalysed by fumarate hydratase, class I: HNO53_09985; fumarate hydratase, class II: HNO53_11515.
Acetaldehyde <=> Acetate. Acetaldehyde + NAD+ + H2O <=> Acetate + NADH + H+ (R00710, EC 1.2.1.3). Catalysed by aldehyde dehydrogenase (NAD+): HNO53_09495, HNO53_21125; alcohol / (R,R)-butanediol / aldehyde dehydrogenase: HNO53_05865.
Acetaldehyde <=> Acetate. Acetaldehyde + NADP+ + H2O <=> Acetate + NADPH + H+ (R00711, EC 1.2.1.-). Catalysed by aldehyde dehydrogenase: HNO53_16490.
Ethanol <=> Acetaldehyde. Ethanol + NAD+ <=> Acetaldehyde + NADH + H+ (R00754, EC 1.1.1.1). Catalysed by alcohol dehydrogenase: HNO53_03560; S-(hydroxymethyl)glutathione dehydrogenase / alcohol dehydrogenase: HNO53_04940, HNO53_19030; alcohol dehydrogenase, propanol-preferring: HNO53_03560, HNO53_14425, adhP (HNO53_16485); alcohol / (R,R)-butanediol / aldehyde dehydrogenase: HNO53_05865.
(R)-S-Lactoylglutathione => (R)-Lactate. (R)-S-Lactoylglutathione + H2O <=> Glutathione + (R)-Lactate (R01736, EC 3.1.2.6). Catalysed by hydroxyacylglutathione hydrolase: gloB (HNO53_10460).
(R)-Lactaldehyde <=> Methylglyoxal. (R)-Lactaldehyde + NAD+ <=> Methylglyoxal + NADH + H+ (R02527, EC 1.1.1.79). Catalysed by glyoxylate/hydroxypyruvate reductase: HNO53_16365.
(R)-S-Lactoylglutathione <=> Methylglyoxal. (R)-S-Lactoylglutathione <=> Glutathione + Methylglyoxal (R02530, EC 4.4.1.5). Catalysed by lactoylglutathione lyase: gloA (HNO53_01420), HNO53_11045, HNO53_18255.
Ethanol <=> Acetaldehyde. Ethanol + 2 Ferricytochrome c <=> 2 Ferrocytochrome c + Acetaldehyde + 2 H+ (R05198, EC 1.1.2.8). Catalysed by alcohol dehydrogenase (cytochrome c): HNO53_16495.

Other genes on the map:
HNO53_19660: fumarylacetoacetate hydrolase family protein [K29029; EC 5.3.2.2]

Compounds on the reference map, across all species:
Pyruvate; Acetyl-CoA; Acetate; Oxaloacetate; Succinate; Formate; Thiamin diphosphate; Phosphoenolpyruvate; Malonyl-CoA; Acetaldehyde; Fumarate; (S)-Malate; (S)-Lactate; Acetyl phosphate; (R)-Lactate; Acetoacetyl-CoA; (S)-Lactaldehyde; Ethanol; Methylglyoxal; (R)-Lactaldehyde; (R)-2-Hydroxybutane-1,2,4-tricarboxylate; (R)-2-Ethylmalate; alpha-Isopropylmalate; Acetylenedicarboxylate; (R)-S-Lactoylglutathione; 2-Hydroxyethylenedicarboxylate; 2-(alpha-Hydroxyethyl)thiamine diphosphate; Acetyl adenylate; 2-Propylmalate; Enzyme N6-(lipoyl)lysine; Enzyme N6-(dihydrolipoyl)lysine; [Dihydrolipoyllysine-residue acetyltransferase] S-acetyldihydrolipoyllysine

Modules complete in this genome:
Phosphate acetyltransferase-acetate kinase pathway, acetyl-CoA => acetate (M00579)
CAM (Crassulacean acid metabolism), dark (M00168)
Pyruvate oxidation, pyruvate => acetyl-CoA (M00307)

Related pathways:
Glycolysis / Gluconeogenesis; Citrate cycle (TCA cycle); Fatty acid biosynthesis; Alanine, aspartate and glutamate metabolism; Glycine, serine and threonine metabolism; Valine, leucine and isoleucine biosynthesis; Lysine biosynthesis; Glyoxylate and dicarboxylate metabolism; Propanoate metabolism; Butanoate metabolism; Nicotinate and nicotinamide metabolism
